Xylene degradation in Klebsiella huaxiensis
Subsystem of 2153354.10 (emmamglass/ProbioticsAndWomensHealth), a genome-scale metabolic model of Klebsiella huaxiensis. It holds 14 reactions and 7 genes.
The model file names no subsystems; reactions are grouped by the subsystem or pathway that their identifiers have in BiGG, VMH, KEGG or MetaCyc, so a group may be only a fragment of its pathway.
The model names genes by KEGG entries, such as klw:DA718_15175. These are probably homologs, not this organism's own genes.

1. toluene monooxygenase (pWW0), EC 1.14.15.-
   m-Xylene + NADH + O2 + H+ → 3-methylbenzylalcohol + H2O + NAD  (cytosol)
   Genes: ag:AAA26027

2. toluene monooxygenase (pWW0), EC 1.14.15.-
   p-Xylene + NADH + O2 + H+ → 4-Tolylcarbinol + H2O + NAD  (cytosol)
   Genes: ag:AAA26027

3. rxn03742, EC 1.14.15.-
   o-Xylene + NADH + O2 + H+ → 2-Methylbenzyl alcohol + H2O + NAD  (cytosol)
   Genes: ag:AAA26027

4. rxn03934, EC 1.2.1.28, 1.2.1.7
   o-Tolualdehyde + H2O + NADP ⇌ o-Toluate + NADPH + 2 H+  (cytosol)
   Genes: klw:DA718_15175

5. rxn03728, EC 1.14.12.-
   o-Toluate + NADH + O2 + H+ → 1,2-Dihydroxy-6-methylcyclohexa-3,5-dienecarboxylate + NAD  (cytosol)
   Genes: bpsl:WS57_00505

6. rxn03935, EC 1.2.1.28, 1.2.1.7
   m-Tolualdehyde + H2O + NADP ⇌ m-toluate + NADPH + 2 H+  (cytosol)
   Genes: klw:DA718_15175

7. benzoate 1,2-dioxygenase, EC 1.14.12.-
   NADH + O2 + H+ + m-toluate → 1,2-Dihydroxy-3-methylcyclohexa-3,5-dienecarboxylate + NAD  (cytosol)
   Genes: bpsl:WS57_00505

8. p-Methylbenzaldehyde:NADP+ oxidoreductase, EC 1.2.1.28, 1.2.1.7
   p-Tolualdehyde + H2O + NADP ⇌ Toluate + NADPH + 2 H+  (cytosol)
   Genes: klw:DA718_15175

9. rxn03603, EC 1.14.12.-
   NADPH + O2 + H+ + Toluate → 4-Methylcyclohexa-3,5-diene-1,2-cis-diol-1-carboxylic acid + NADP  (cytosol)
   Genes: bpsl:WS57_00505

10. benzoate 1,2-dioxygenase, EC 1.14.12.-
   NADH + O2 + H+ + Toluate → 4-Methylcyclohexa-3,5-diene-1,2-cis-diol-1-carboxylic acid + NAD  (cytosol)
   Genes: bpsl:WS57_00505

11. 2-Hydroxy-5-Methyl-Cis,Cis-Muconate 2-Oxo-5-Methyl-Cis-Muconate Isomerase, EC 5.3.2.-
   2-Hydroxy-5-methyl-cis,cis-muconate ⇌ 2-Oxo-5-methyl-cis-muconate  (cytosol)
   Genes: klw:DA718_13920

12. Propanal:Nad+ Oxidoreductase (Coa-Acylating), EC 1.2.1.-, 1.2.1.87
   NAD + CoA + Propanal ⇌ NADH + H+ + Propionyl-CoA  (cytosol)
   Genes: klw:DA718_05410

13. 4-Methylcatechol:oxygen 2,3-oxidoreductase(decyclizing), EC 1.13.11.2
   4-Methylcatechol + O2 → 2-Hydroxy-5-methyl-cis,cis-muconic semialdehyde + H+  (cytosol)
   Genes: ddr:Deide_17370 or sale:EPH95_09290

14. 3-Methylcatechol:oxygen 2,3-oxidoreductase(decyclizing), EC 1.13.11.2
   O2 + 3-Methylcatechol → 2-Hydroxy-6-oxo-hept-2,4-dienoate + H+  (cytosol)
   Genes: ddr:Deide_17370 or sale:EPH95_09290

Genes: ag:AAA26027, klw:DA718_15175, klw:DA718_13920, klw:DA718_05410, ddr:Deide_17370, sale:EPH95_09290, bpsl:WS57_00505